# Monobactam biosynthesis - Hylemonella gracilis
KEGG pathway hgr00261
Organism: Hylemonella gracilis (Prokaryotes > Bacteria > Betaproteobacteria > Hylemonella)
The steps and any description are KEGG's general ones. This genome's genes are matched to them by orthology.
Class: Metabolism > Biosynthesis of other secondary metabolites

Monobactams are beta-lactam antibiotics containing a monocyclic beta-lactam nucleus, which is structurally different from penicillin and cephalosporin core structures with another fused ring. This diagram shows biosynthesis of nocardicin A, a naturally occurring monobactam, via the pentapeptide formed by condensation of L-4-hydroxyphenylglycine (L-pHPG), L-arginine and L-serine. Other naturally occurring monobactams are also shown but the biosynthetic pathway is not yet fully characterized. Sulfazecin and other 3-aminomonobactamic acid derivatives are derived from serine or threonine, and tabtoxinine-beta-lactam is a phytotoxin. Aztreonam, a synthetic monobactam originally isolated as SQ 26,180 from Chromobacterium violaceum, is the first clinically used monobactam.

## Reactions
  L-Aspartate => 4-Phospho-L-aspartate. ATP + L-Aspartate <=> ADP + 4-Phospho-L-aspartate (R00480, EC 2.7.2.4). Catalysed by aspartate kinase: DW355_10010.
  Sulfate => Adenylyl sulfate. ATP + Sulfate <=> Diphosphate + Adenylyl sulfate (R00529, EC 2.7.7.4). Catalysed by sulfate adenylyltransferase subunit 1: DW355_13795; sulfate adenylyltransferase subunit 2: DW355_13790.
  Pyruvate + L-Aspartate 4-semialdehyde => (2S,4S)-4-Hydroxy-2,3,4,5-tetrahydrodipicolinate. L-Aspartate 4-semialdehyde + Pyruvate <=> (2S,4S)-4-Hydroxy-2,3,4,5-tetrahydrodipicolinate + H2O (R10147, EC 4.3.3.7). Catalysed by 4-hydroxy-tetrahydrodipicolinate synthase: dapA (DW355_14325), DW355_14475.
  (2S,4S)-4-Hydroxy-2,3,4,5-tetrahydrodipicolinate => 2,3,4,5-Tetrahydrodipicolinate. 2,3,4,5-Tetrahydrodipicolinate + NAD+ + H2O <=> (2S,4S)-4-Hydroxy-2,3,4,5-tetrahydrodipicolinate + NADH + H+ (R04198, EC 1.17.1.8). Catalysed by 4-hydroxy-tetrahydrodipicolinate reductase: DW355_05850.
  (2S,4S)-4-Hydroxy-2,3,4,5-tetrahydrodipicolinate => 2,3,4,5-Tetrahydrodipicolinate. 2,3,4,5-Tetrahydrodipicolinate + NADP+ + H2O <=> (2S,4S)-4-Hydroxy-2,3,4,5-tetrahydrodipicolinate + NADPH + H+ (R04199, EC 1.17.1.8). Catalysed by 4-hydroxy-tetrahydrodipicolinate reductase: DW355_05850.

## Other genes on the map
  asd (DW355_09415): aspartate-semialdehyde dehydrogenase [K00133; EC 1.2.1.11]
